Organism: Zea mays CML52
Source: MaizeGDB_E2P2_CML52 E2P2 pathway table (computationally predicted pathway/genome database)

Reaction steps:
1. α,α-trehalose + H2O => β-D-glucopyranose + α-D-glucopyranose (EC 3.2.1.28; location: periplasm (sensu Gram-negative Bacteria), cytosol)
   enzyme: alpha,alpha-trehalase, encoded by Zm00019ab020990
2. D-glucopyranose + ATP => D-glucopyranose 6-phosphate + ADP + H+ (EC 2.7.1.1, 2.7.1.2)
   enzyme: hexokinase, encoded by Zm00019ab074430, Zm00019ab117490, Zm00019ab134590, Zm00019ab144880, Zm00019ab145770, Zm00019ab271660, Zm00019ab273310, Zm00019ab281630, Zm00019ab341470, Zm00019ab350820, Zm00019ab370020, Zm00019ab413260

Genes (13): Zm00019ab020990, Zm00019ab074430, Zm00019ab117490, Zm00019ab134590, Zm00019ab144880, Zm00019ab145770, Zm00019ab271660, Zm00019ab273310, Zm00019ab281630, Zm00019ab341470, Zm00019ab350820, Zm00019ab370020, Zm00019ab413260

The pathway described above is: trehalose degradation II (cytosolic)

Identifier: PWY0-1182
Pathway class: Trehalose Degradation
Linked pathways: α,α-trehalose -> trehalose biosynthesis I; β-D-glucose 6-phosphate -> glycolysis I (from glucose 6-phosphate)
Evidence in the reference record: experimental

Summary (from the reference record of this pathway):
General information: Until recently, the existence of α,α-trehalose (a disaccharide widespread among microorganisms and invertebrates and involved in stress protection, particularly with regard to desiccation, freezing, and heat stress), in vascular plants was under debate. However, trehalose has since been shown to be present in Arabidopsis [PMID 11161063, 11520870]. Trehalase, the enzyme activity that hydrolyses α,α-trehalose, is present in all organs of higher plants, with the highest activities in flowers. In Arabidopsis, trehalase activity is present in multiple tissues and it is particularly high in flowers [PMID 11161063]. In Arabidopsis, the formation of Clubroot, a disease characterized by stunted growth and by gall formation in the root system of infected plants, resulted in a strong increase in trehalase activity in the roots (including the hypocotyls) [PMID 12118885].
